# Pseudomonas monteilii NMI10873_11

Carbohydrate-active enzymes of this genome, by CAZy family (locus or protein name [GenBank protein]).
Taxonomy ID: 76759
Lineage: cellular organisms; Bacteria; Pseudomonadati; Pseudomonadota; Gammaproteobacteria; Pseudomonadales; Pseudomonadaceae; Pseudomonas; Pseudomonas putida group
Glycoside Hydrolases (GH) in 34 proteins; GlycosylTransferases (GT) in 45 proteins; Polysaccharide Lyases (PL) in 2 proteins; Carbohydrate Esterases (CE) in 2 proteins; Carbohydrate-Binding Modules (CBM) in 7 proteins

GH3 (2): LU655_008440 (NagZ) [WJR53312.1]; LU655_023815 (BglX) [WJR49631.1]
GH13 (4): LU655_012115 (TreS) [WJR52869.1]; LU655_018025 [WJR48549.1]; LU655_017990 [WJR48542.1]; LU655_018020 (TreS) [WJR48548.1]
GH15 (1): LU655_017955 [WJR48535.1]
GH17 (1): LU655_006740 [WJR51885.1]
GH17+GT2 (1): LU655_005955 [WJR51737.1]
GH23 (4): LU655_014235 [WJR53259.1]; LU655_009220 [WJR52333.1]; LU655_008370 [WJR52179.1]; LU655_005495 (MltF) [WJR51648.1]
GH23+CBM50+CBM50 (1): LU655_018920 [WJR48718.1]
GH24 (1): LU655_001350 [WJR50876.1]
GH28 (1): LU655_017385 [WJR48429.1]
GH50 (1): LU655_022685 [WJR49422.1]
GH73 (1): LU655_020040 (FlgJ) [WJR48935.1]
GH77 (1): LU655_017985 (MalQ) [WJR48541.1]
GH102 (1): LU655_026710 [WJR50181.1]
GH103 (2): LU655_025890 (MltB) [WJR50023.1]; LU655_025855 [WJR50016.1]
GH148 (1): LU655_012695 [WJR52980.1]
GH186 (1): LU655_027000 [WJR50236.1]
GHnc (5): LU655_018400 [WJR48621.1]; LU655_021995 [WJR49303.1]; LU655_023380 [WJR49559.1]; LU655_007625 (MltG) [WJR52049.1]; LU655_025885 [WJR50022.1]
GT2 (11): LU655_006980 [WJR51932.1]; LU655_006955 [WJR51927.1]; LU655_006985 [WJR53308.1]; LU655_012745 [WJR52990.1]; LU655_012730 [WJR52987.1]; LU655_011415 [WJR52738.1]; LU655_012720 [WJR52985.1]; LU655_026995 (MdoH) [WJR50235.1]; LU655_028485 [WJR50514.1]; LU655_024585 [WJR49777.1]; LU655_020020 [WJR48931.1]
GT2+GT2+GTnc (1): LU655_020025 [WJR48932.1]
GT2+GTnc (1): LU655_020000 [WJR48927.1]
GT4 (9): LU655_007055 [WJR51943.1]; LU655_007080 [WJR51948.1]; LU655_012740 [WJR52989.1]; LU655_007060 [WJR51944.1]; LU655_001830 [WJR50964.1]; LU655_026545 [WJR50149.1]; LU655_023990 [WJR49666.1]; LU655_004385 [WJR51435.1]; LU655_026520 [WJR50144.1]
GT5 (1): LU655_017975 (GlgA) [WJR48539.1]
GT9 (2): LU655_001820 (WaaF) [WJR50962.1]; LU655_001825 (WaaC) [WJR50963.1]
GT19 (1): LU655_006070 (LpxB) [WJR51759.1]
GT26 (1): LU655_012750 [WJR53341.1]
GT28 (1): LU655_024340 (MurG) [WJR49736.1]
GT30 (1): LU655_026470 (WaaA) [WJR50134.1]
GT35 (1): LU655_027080 [WJR50251.1]
GT51 (4): LU655_027415 (MtgA) [WJR53431.1]; LU655_027280 [WJR50287.1]; LU655_003080 (PbpC) [WJR51198.1]; LU655_025255 (MrcB) [WJR49902.1]
GT73 (1): LU655_012355 [WJR52914.1]
GT84+GH189+GH94 (1): LU655_011675 [WJR52785.1]
GT104 (1): LU655_007300 (EarP) [WJR51991.1]
GT119 (1): LU655_024345 (FtsW) [WJR53408.1]
GT121 (1): LU655_026510 [WJR50142.1]
GTnc (3): LU655_026530 [WJR50146.1]; LU655_026525 [WJR50145.1]; LU655_019765 [WJR48880.1]
PL5 (1): LU655_024615 [WJR49783.1]
PL7 (1): LU655_015595 [WJR48106.1]
CE4 (1): LU655_019565 (PuuE) [WJR48841.1]
CE11 (1): LU655_024310 (LpxC) [WJR49730.1]
CBM48+GH13 (3): LU655_018000 (GlgX) [WJR48544.1]; LU655_017980 (TreZ) [WJR48540.1]; LU655_018015 (GlgB) [WJR48547.1]
CBM50 (3): LU655_001185 (LysM) [WJR50844.1]; LU655_006155 [WJR51775.1]; LU655_026335 [WJR50108.1]